Protein translocation > nucleus > nucleocytoplasmic transport > nuclear transport receptor activities > transport karyopherin (MOS14)
Chenopodium quinoa, MapMan bin assignment (MapMan store resource 546)

Identifier: 23.5.2.1.13
Parent bin: Protein translocation > nucleus > nucleocytoplasmic transport > nuclear transport receptor activities

Genes assigned to this bin (2):
- aur62008311-ra
- aur62021785-ra
